Glyoxylate and dicarboxylate metabolism - Metarhizium brunneum
KEGG pathway mbrn00630
Organism: Metarhizium brunneum (Eukaryotes > Fungi > Ascomycetes > Sordariomycetes)
Derived from the reference map by orthology, which does not show that the pathway is active here.
Class: Metabolism > Carbohydrate metabolism

[Glyoxylate cycle (module M00012, complete in this genome)]
1. Acetyl-CoA + Oxaloacetate <=> Citrate. Citrate + CoA <=> Acetyl-CoA + H2O + Oxaloacetate (R00351, EC 2.3.3.1, 2.3.3.5). Catalysed by citrate synthase: gltA (26237884), cit-1 (26239413); 2-methylcitrate synthase: mcsA (26244356).
2. Citrate <=> cis-Aconitate. Citrate <=> cis-Aconitate + H2O (R01325, EC 4.2.1.3). Catalysed by aconitate hydratase: acoA (26240120).
3. cis-Aconitate <=> Isocitrate. Isocitrate <=> cis-Aconitate + H2O (R01900, EC 4.2.1.3). Catalysed by aconitate hydratase: acoA.
4. Isocitrate => Glyoxylate. Isocitrate <=> Succinate + Glyoxylate (R00479, EC 4.1.3.1). Catalysed by isocitrate/methylisocitrate lyase: ICL1 (26240399), mcl (26244355).
5. Acetyl-CoA + Glyoxylate <=> (S)-Malate. (S)-Malate + CoA <=> Acetyl-CoA + H2O + Glyoxylate (R00472, EC 2.3.3.9). Catalysed by malate synthase: acu-9 (26245315).
6. (S)-Malate <=> Oxaloacetate. (S)-Malate + NAD+ <=> Oxaloacetate + NADH + H+ (R00342, EC 1.1.1.37). Catalysed by malate dehydrogenase: MDH1_0 (26238906), MDH1_1 (26242717).

[Photorespiration (module M00532, partly present)]
1. D-Ribulose 1,5-bisphosphate => 2-Phosphoglycolate + 3-Phospho-D-glycerate. Reaction R03140. No gene is listed for this step.
2. 2-Phosphoglycolate => Glycolate. Reaction R01334. No gene is listed for this step.
3. Glycolate + Oxygen <=> Glyoxylate + Hydrogen peroxide (R00475, EC 1.1.3.15). Catalysed by (S)-2-hydroxy-acid oxidase: haox (26244039).
4. Hydrogen peroxide => Oxygen. 2 Hydrogen peroxide <=> Oxygen + 2 H2O (R00009, EC 1.11.1.6). Catalysed by catalase: cat-3 (26238555), cta1 (26238646), CTA1 (26238900), CRPE (26239371), cat-1 (26241290), easC_2 (26246260), CAT1 (26247877).
5. From the product of step 3: Glyoxylate + L-Glutamate => 2-Oxoglutarate + Glycine. Glycine + 2-Oxoglutarate <=> Glyoxylate + L-Glutamate (R00372, EC 2.6.1.44). Catalysed by alanine-glyoxylate transaminase / serine-glyoxylate transaminase / serine-pyruvate transaminase: AGX1 (26241928).
Alternative to step 5: Glyoxylate => Glycine. L-Alanine + Glyoxylate <=> Pyruvate + Glycine (R00369, EC 2.6.1.44). Catalysed by alanine-glyoxylate transaminase / serine-glyoxylate transaminase / serine-pyruvate transaminase: AGX1.
6. Glycine => L-Serine. 5,10-Methylenetetrahydrofolate + Glycine + H2O <=> Tetrahydrofolate + L-Serine (R00945, EC 2.1.2.1). Catalysed by glycine hydroxymethyltransferase: for (26240270), G6M90_00g070250 (26246525).
7. L-Serine + Glyoxylate <=> Hydroxypyruvate + Glycine (R00588, EC 2.6.1.45). Catalysed by alanine-glyoxylate transaminase / serine-glyoxylate transaminase / serine-pyruvate transaminase: AGX1.
8. Hydroxypyruvate => D-Glycerate. D-Glycerate + NAD+ <=> Hydroxypyruvate + NADH + H+ (R01388, EC 1.1.1.26). Catalysed by glyoxylate reductase: G6M90_00g047850 (26242242), G6M90_00g085720 (26246120).
9. D-Glycerate => 3-Phospho-D-glycerate. ATP + D-Glycerate <=> ADP + 3-Phospho-D-glycerate (R01514, EC 2.7.1.31). Catalysed by D-glycerate 3-kinase: G6M90_00g024940 (26237531).
10. From the product of step 7: Glycine => Ammonia. Glycine + Tetrahydrofolate + NAD+ <=> 5,10-Methylenetetrahydrofolate + Ammonia + CO2 + NADH + H+ (R01221, EC 1.4.1.27). Catalysed by glycine cleavage system P protein (glycine dehydrogenase): gcvP (26244183); dihydrolipoyl dehydrogenase: dld1 (26240159); glycine cleavage system T protein (aminomethyltransferase): G6M90_00g098420 (26240925); glycine cleavage system H protein: gcvH (26247036).

[Further reactions]
Acetyl-CoA => Acetoacetyl-CoA. 2 Acetyl-CoA <=> CoA + Acetoacetyl-CoA (R00238, EC 2.3.1.9). Catalysed by acetyl-CoA C-acetyltransferase: acat1 (26237666), erg10 (26245920).
(2S)-Ethylmalonyl-CoA <=> (2R)-Ethylmalonyl-CoA (R09979, EC 5.1.99.1). Catalysed by methylmalonyl-CoA/ethylmalonyl-CoA epimerase: G6M90_00g095210 (26241232).
(S)-Methylmalonyl-CoA => (R)-Methylmalonyl-CoA. (R)-Methylmalonyl-CoA <=> (S)-Methylmalonyl-CoA (R02765, EC 5.1.99.1). Catalysed by methylmalonyl-CoA/ethylmalonyl-CoA epimerase: G6M90_00g095210.
Formate <=> CO2. Formate + NAD+ <=> H+ + CO2 + NADH (R00519, EC 1.17.1.9). Catalysed by formate dehydrogenase: aciA (26244998).
Glycolate <=> Glyoxylate. Glycolate + NAD+ <=> Glyoxylate + NADH + H+ (R00717, EC 1.1.1.26). Catalysed by glyoxylate reductase: G6M90_00g047850, G6M90_00g085720.
L-Glutamate => L-Glutamine. ATP + L-Glutamate + Ammonia <=> ADP + Orthophosphate + L-Glutamine (R00253, EC 6.3.1.2). Catalysed by glutamine synthetase: GLN1 (26238814), glnA2 (26244353).
D-Glycerate => 2-Phospho-D-glycerate. D-Glycerate + ATP <=> 2-Phospho-D-glycerate + ADP (R08572, EC 2.7.1.165). Catalysed by glycerate 2-kinase: glxK (26243623).
Acetate => Acetyl-CoA. ATP + Acetate + CoA <=> AMP + Diphosphate + Acetyl-CoA (R00235, EC 6.2.1.1). Catalysed by acetyl-CoA synthetase: acu-5 (26242425).
4-Hydroxy-2-oxoglutarate <=> Pyruvate + Glyoxylate (R00470, EC 4.1.3.16). Catalysed by 4-hydroxy-2-oxoglutarate aldolase: G6M90_00g058320 (26242821), G6M90_00g112550 (26246917).
N-Formylderivatives => Formate. Formamide + H2O <=> Formate + Ammonia (R00524, EC 3.5.1.49). Catalysed by formamidase: G6M90_00g010490 (26238913).
N-Formylderivatives => Formate. 10-Formyltetrahydrofolate + H2O <=> Formate + Tetrahydrofolate (R00944, EC 3.5.1.10). Catalysed by formyltetrahydrofolate deformylase: purU (26247030).

[Modules complete in this genome]
Glyoxylate cycle (M00012)
Glycine cleavage system (M00621)
